One subsystem of Flavobacterium_frigidarium_A4_bc51__testmultiplegenomes.RAST.fbamodel (TheMEMOLab/SalmonMicrobialGenomeAtlas_SMGA), a genome-scale metabolic model of Flavobacterium frigidarium: 18 reactions and 15 genes.
The model file names no subsystems; reactions are grouped by the subsystem or pathway that their identifiers have in BiGG, VMH, KEGG or MetaCyc, so a group may be only a fragment of its pathway.

1. phosphoenolpyruvate D arabinose 5 phosphate C 1 carboxyvinyltransferase phosphate hydrolysing 2 carboxy 2 oxoethyl forming, EC 2.5.1.55, 4.1.2.16
   H2O + Phosphoenolpyruvate + D-Arabinose5-phosphate => Phosphate + 3-Deoxy-D-manno-octulosonate8-phosphate  (cytosol_0)
   Genes: Flavobacterium_frigidarium_A4_bc51__testmultiplegenomes.RAST.CDS.180

2. 3-Deoxy-D-manno-octulosonate-8-phosphate 8-phosphohydrolase, EC 3.1.3.45
   H2O + 3-Deoxy-D-manno-octulosonate8-phosphate => Phosphate + KDO  (cytosol_0)
   Genes: Flavobacterium_frigidarium_A4_bc51__testmultiplegenomes.RAST.CDS.410

3. CTP:3-deoxy-D-manno-octulosonate cytidylyltransferase, EC 2.7.7.38
   CTP + KDO => PPi + H+ + CMP-KDO  (cytosol_0)
   Genes: Flavobacterium_frigidarium_A4_bc51__testmultiplegenomes.RAST.CDS.658

4. CMP 3 deoxy D manno oct 2 ulosonate KDO lipid IVA 3 deoxy D manno oct 2 ulosonate transferase, EC 2.4.99.13
   CMP-KDO + KDO-lipid IV(A) <=> CMP + H+ + kdo2-lipid iva  (cytosol_0)
   Genes: Flavobacterium_frigidarium_A4_bc51__testmultiplegenomes.RAST.CDS.2918

5. Endotoxin Synthesis (lauroyl transferase), EC 2.3.1.-, 2.3.1.241
   kdo2-lipid iva + Dodecanoyl-ACP => Lauroyl-KDO2-lipid IV(A) + ACP  (cytosol_0)
   Genes: Flavobacterium_frigidarium_A4_bc51__testmultiplegenomes.RAST.CDS.998

6. Endotoxin Synthesis (myristoyl transferase), EC 2.3.1.-
   Lauroyl-KDO2-lipid IV(A) + Myristoyl-ACP => kdo2-lipid a + ACP  (cytosol_0)
   Genes: unknown gene

7. CMP 3 deoxy D manno oct 2 ulosonate lipid IVA 3 deoxy D manno oct 2 ulosonate transferase, EC 2.4.99.12
   CMP-KDO + Lipid IV(A) <=> CMP + H+ + KDO-lipid IV(A)  (cytosol_0)
   Genes: Flavobacterium_frigidarium_A4_bc51__testmultiplegenomes.RAST.CDS.2918

8. 3 Hydroxytetradecanoly acyl carrier protein UDP N acetyl glucosamine 3 O 3 hydroxytetradecanoyltransferase, EC 2.3.1.129
   UDP-N-acetylglucosamine + H+ + HMA => UDP-3-O-(beta-hydroxymyristoyl)-N-acetylglucosamine + ACP  (cytosol_0)
   Genes: Flavobacterium_frigidarium_A4_bc51__testmultiplegenomes.RAST.CDS.755 or (Flavobacterium_frigidarium_A4_bc51__testmultiplegenomes.RAST.CDS.2556 or Flavobacterium_frigidarium_A4_bc51__testmultiplegenomes.RAST.CDS.600)

9. UDP 3 O 3R 3 hydroxymyristoyl N acetylglucosamine amidohydrolase, EC 3.5.1.108
   H2O + UDP-3-O-(beta-hydroxymyristoyl)-N-acetylglucosamine <=> Acetate + UDP-3-O-(beta-hydroxymyristoyl)-D-glucosamine  (cytosol_0)
   Genes: Flavobacterium_frigidarium_A4_bc51__testmultiplegenomes.RAST.CDS.756

10. 3R 3 hydroxymyristoyl acyl carrier protein UDP 3 O 3R 3 hydroxymyristoyl alpha D glucosamine N acetyltransferase, EC 2.3.1.191
   UDP-3-O-(beta-hydroxymyristoyl)-D-glucosamine + HMA => UDP-2,3-bis(3-hydroxytetradecanoyl)glucosamine + ACP  (cytosol_0)
   Genes: Flavobacterium_frigidarium_A4_bc51__testmultiplegenomes.RAST.CDS.753 or Flavobacterium_frigidarium_A4_bc51__testmultiplegenomes.RAST.CDS.757 or Flavobacterium_frigidarium_A4_bc51__testmultiplegenomes.RAST.CDS.140

11. UDP 2 3 bis3 hydroxytetradecanoylglucosamine 2 3 bis 3 hydroxytetradecanoyl alpha D glucosaminyl 1 phosphate 2 3 bis3 hydroxytetradecanoyl glucosaminyltransferase, EC 2.4.1.182
   UDP-2,3-bis(3-hydroxytetradecanoyl)glucosamine + Lipid X <=> UDP + Lipid A disaccharide  (cytosol_0)
   Genes: Flavobacterium_frigidarium_A4_bc51__testmultiplegenomes.RAST.CDS.1969

12. ATP 2 3 2 3 tetrakis3 hydroxytetradecanoyl D glucosaminyl beta D 1 6 glucosaminyl alpha phosphate 4 O phosphotransferase, EC 2.7.1.130
   ATP + Lipid A disaccharide => ADP + H+ + Lipid IV(A)  (cytosol_0)
   Genes: Flavobacterium_frigidarium_A4_bc51__testmultiplegenomes.RAST.CDS.1680

13. UDP 2 3 bis3R 3 hydroxymyristoyl alpha D glucosamine 2 3 bis3R 3 hydroxymyristoyl beta D glucosaminyl 1 phosphate phosphohydrolase, EC 3.6.1.54
   H2O + UDP-2,3-bis(3-hydroxytetradecanoyl)glucosamine => 2 H+ + UMP + Lipid X  (cytosol_0)
   Genes: Flavobacterium_frigidarium_A4_bc51__testmultiplegenomes.RAST.CDS.2657

14. D glycero beta D manno heptose 7 phosphate aldose ketose isomerase, EC 5.3.1.28
   Sedoheptulose7-phosphate => D-Glycero-D-manno-heptose7-phosphate  (cytosol_0)
   Genes: unknown gene

15. ATP D glycero beta D manno heptose 7 phosphate 1 phosphotransferase, EC 2.7.1.167
   ATP + D-Glycero-D-manno-heptose7-phosphate => ADP + H+ + D-Glycero-D-manno-heptose1-7-bisphosphate  (cytosol_0)
   Genes: unknown gene

16. D glycero beta D manno heptose 1 7 bisphosphate 7 phosphohydrolase, EC 3.1.3.82
   D-Glycero-D-manno-heptose1-7-bisphosphate + H2O => D-Glycero-D-manno-heptose1-phosphate + Phosphate  (cytosol_0)
   Genes: unknown gene

17. ATP D glycero beta D manno heptose 1 phosphate adenylyltransferase, EC 2.7.7.70
   ATP + D-Glycero-D-manno-heptose1-phosphate => PPi + ADP-D-glycero-D-manno-heptose  (cytosol_0)
   Genes: unknown gene

18. ADP-D-glycero-D-manno-heptose 6-epimerase, EC 5.1.3.20
   ADP-D-glycero-D-manno-heptose => ADP-L-glycero-D-manno-heptose  (cytosol_0)
   Genes: unknown gene

Subsystem: Lipopolysaccharide biosynthesis